Organism: Octadecabacter arcticus 238. Proteins placed by automatic annotation (unreviewed entries).

Sub-pathway: L-glutamate 5-semialdehyde from L-glutamate
Step 1 of 2: glutamate 5-kinase (EC 2.7.2.11). Genes: proB1 (OA238_c18630, M9RQD6), proB2 (OA238_c34250, M9RSH0)
  L-glutamate + ATP = L-glutamyl 5-phosphate + ADP [RHEA:14877]
Step 2 of 2: glutamate-5-semialdehyde dehydrogenase (EC 1.2.1.41). Genes: proA2 (OA238_c34230, M9RLF0), proA1 (OA238_c18640, M9RNK0)
  L-glutamate 5-semialdehyde + phosphate + NADP(+) = L-glutamyl 5-phosphate + NADPH + H(+) [RHEA:19541]

Sub-pathway: L-proline from L-glutamate 5-semialdehyde
Step 1 of 1: pyrroline-5-carboxylate reductase (EC 1.5.1.2). Genes: proC1 (OA238_c33910, M9RNP6)
  L-proline + NAD(+) = (S)-1-pyrroline-5-carboxylate + NADH + 2 H(+) [RHEA:14105]
  L-proline + NADP(+) = (S)-1-pyrroline-5-carboxylate + NADPH + 2 H(+) [RHEA:14109]
Step 1 of 1: pyrroline-5-carboxylate reductase (EC 1.5.1.2). Genes: proC2 (OA238_c34240, M9RUB3)
  L-proline + NADP(+) = (S)-1-pyrroline-5-carboxylate + NADPH + 2 H(+) [RHEA:14109]
  L-proline + NAD(+) = (S)-1-pyrroline-5-carboxylate + NADH + 2 H(+) [RHEA:14105]

Pathway: L-proline biosynthesis (amino-acid biosynthesis) in Octadecabacter arcticus 238.
